Type IVB secretion/DNA transfer system in Reichenbachiella BKB1-1

Genome GCF_025502585.1 (Bacteroidota); 1 of 7 orthologous groups present.

- DotG, Type IVB secretion/DNA transfer system protein DotG/IcmE, contains pentapeptide repeats (COG1357): N6H18_RS05390 (WP_262310813.1, 189 aa)
Not found in this genome: DotC (COG6034), DotD (COG6035), DotE (COG6036), DotF (COG6037), DotH (COG6038), DotN (COG6039)
